# Flagellar assembly - Engelhardtia mirabilis
KEGG pathway pbap02040
Organism: Engelhardtia mirabilis (Prokaryotes > Bacteria > Planctomycetota > Engelhardtia)
Derived from the reference map by orthology, which does not show that the pathway is active here.
Only part of this genome's gene assignments is listed here.
Class: Cellular Processes > Cell motility

## Genes
flgB (Pla133_51460): flagellar basal-body rod protein FlgB [K02387]
flgC (Pla133_51470): flagellar basal-body rod protein FlgC [K02388]
flgD (Pla133_52100): flagellar basal-body rod modification protein FlgD [K02389]
flgE (Pla133_52090): flagellar hook protein FlgE [K02390]
flgG_2 (Pla133_52080): flagellar basal-body rod protein FlgF [K02391]
flgG_1 (Pla133_52070): flagellar basal-body rod protein FlgG [K02392]
flgH (Pla133_52050): flagellar L-ring protein FlgH [K02393]
flgI (Pla133_52040): flagellar P-ring protein FlgI [K02394]
flgL (Pla133_52000): flagellar hook-associated protein 3 FlgL [K02397]
flhA_2 (Pla133_51270): flagellar biosynthesis protein FlhA [K02400]
flhB_2 (Pla133_51280): flagellar biosynthesis protein FlhB [K02401]
sigD_2 (Pla133_08050): RNA polymerase sigma factor FliA [K02405]
sigD_8 (Pla133_41100): RNA polymerase sigma factor FliA [K02405]
sigD_11 (Pla133_51230): RNA polymerase sigma factor FliA [K02405]
hag_1 (Pla133_51360): flagellin [K02406]
hag_2 (Pla133_51370): flagellin [K02406]
hag_3 (Pla133_51380): flagellin [K02406]
fliD (Pla133_51350): flagellar hook-associated protein 2 [K02407]
fliF (Pla133_51490): flagellar M-ring protein FliF [K02409]
fliG (Pla133_51500): flagellar motor switch protein FliG [K02410]
yscN (Pla133_51520): flagellum-specific ATP synthase [K02412; EC 7.4.2.8]
Pla133_52110: Flagellar hook-length control protein FliK [K02414]
fliN (Pla133_51600): flagellar motor switch protein FliN [K02417]
fliP (Pla133_51310): flagellar biosynthesis protein FliP [K02419]
fliQ (Pla133_51300): flagellar biosynthesis protein FliQ [K02420]
Pla133_51290: flagellar biosynthesis protein FliR [K02421]
fliS (Pla133_51340): flagellar secretion chaperone FliS [K02422]
pomA (Pla133_51550): chemotaxis protein MotA [K02556]
yiaD_3 (Pla133_51560): chemotaxis protein MotB [K02557]
Pla133_51570: chemotaxis protein MotB [K02557]
sigA_1 (Pla133_20940): RNA polymerase primary sigma factor [K03086]
sigA_2 (Pla133_24010): RNA polymerase primary sigma factor [K03086]
rpoD (Pla133_47140): RNA polymerase primary sigma factor [K03086]
sigA_3 (Pla133_52380): RNA polymerase primary sigma factor [K03086]
rpoN_1 (Pla133_25250): RNA polymerase sigma-54 factor [K03092]
rpoN_2 (Pla133_39100): RNA polymerase sigma-54 factor [K03092]
